Coenzyme A biosynthesis in Rhizobacter terrae

Class: Cofactor biosynthesis. Proteins placed by automatic annotation (unreviewed entries).

Sub-pathway: CoA from (R)-pantothenate
Step 1 of 5: pantothenate kinase (EC 2.7.1.33). Genes: coaX (DZC73_17800, A0A3N7JVS5)
  (R)-pantothenate + ATP = (R)-4'-phosphopantothenate + ADP + H(+) [RHEA:16373]
Step 3 of 5: phosphopantothenoylcysteine decarboxylase (EC 4.1.1.36); phosphopantothenate--cysteine ligase (CTP) (EC 6.3.2.5). Genes: coaBC (DZC73_17500, A0A3N7HP78)
  N-[(R)-4-phosphopantothenoyl]-L-cysteine + H(+) = (R)-4'-phosphopantetheine + CO2 [RHEA:16793]
  (R)-4'-phosphopantothenate + L-cysteine + CTP = N-[(R)-4-phosphopantothenoyl]-L-cysteine + CMP + diphosphate + H(+) [RHEA:19397]
Step 4 of 5: pantetheine-phosphate adenylyltransferase (EC 2.7.7.3). Genes: coaD (DZC73_19655, A0A3N7HMB7)
  (R)-4'-phosphopantetheine + ATP + H(+) = 3'-dephospho-CoA + diphosphate [RHEA:19801]
Step 5 of 5: dephospho-CoA kinase (EC 2.7.1.24). Genes: coaE (DZC73_19085, A0A3N7HPZ5)
  3'-dephospho-CoA + ATP = ADP + CoA + H(+) [RHEA:18245]
